Organism: Anthoceros agrestis
Source: MapMan bin assignment (PLAZA 5.0)

Bifunctional 6-phosphofructo-2-kinase and fructose-2,6-bisphosphatase (1):
AagrBONN_evm.TU.Sc2ySwM_117.3149

MapMan bin: Carbohydrate metabolism > sucrose metabolism > regulation of sucrose/starch partitioning
Identifier: 3.1.5
Parent bin: Carbohydrate metabolism > sucrose metabolism
Child terms with annotated genes: Carbohydrate metabolism > sucrose metabolism > regulation of sucrose/starch partitioning > bifunctional 6-phosphofructo-2-kinase and fructose-2,6-bisphosphatase (1)
